EMBL GEMs Magnetovibrio blakemorei MV 1: Fatty Acid Degradation
Organism: Magnetovibrio blakemorei MV 1
3 reactions and 4 genes.
The model file names no subsystems; reactions are grouped by the subsystem or pathway that their identifiers have in BiGG, VMH, KEGG or MetaCyc, so a group may be only a fragment of its pathway.

1. Acyl-CoA dehydrogenase (butanoyl-CoA) (ACOAD1), EC 1.3.99.2
   Crotonoyl-CoA + H+ + NADH -> Butanoyl-CoA + NAD+  (cytosol)
   Genes: WP_069956361.1

2. Acyl-CoA dehydrogenase (hexanoyl-CoA) (ACOAD2), EC 1.3.1.44
   H+ + Trans-Hex-2-enoyl-CoA + NADH -> Hexanoyl-CoA (n-C6:0CoA) + NAD+  (cytosol)
   Genes: WP_069956361.1

3. Fatty acid  CoA ligase  tetradecanoate (FACOAL140)
   ATP + CoA + Tetradecanoate (n-C14:0) -> AMP + Diphosphate + Tetradecanoyl-CoA (n-C14:0CoA)  (cytosol)
   Genes: WP_069956464.1 or WP_069958207.1 or WP_069958817.1

Genes: WP_069956361.1, WP_069956464.1, WP_069958207.1, WP_069958817.1